XMP biosynthesis via salvage pathway in Cohnella pontilimi

Class: Purine metabolism. Proteins placed by automatic annotation (unreviewed entries).

Sub-pathway: XMP from xanthine
Step 1 of 1: xanthine phosphoribosyltransferase (EC 2.4.2.22). Genes: xpt (E5161_18660, A0A4U0F4U8), xpt (E5161_13165, A0A4U0FE91)
  XMP + diphosphate = xanthine + 5-phospho-alpha-D-ribose 1-diphosphate [RHEA:10800]
